Carbohydrate-active enzymes of one genome, by CAZy family (locus or protein name [GenBank protein]).
Glycoside Hydrolases (GH) in 35 proteins; GlycosylTransferases (GT) in 21 proteins; Carbohydrate Esterases (CE) in 6 proteins; Carbohydrate-Binding Modules (CBM) in 2 proteins

GH1 (1): VO62_05425 [ALU23463.1]
GH2 (3): VO62_11060 [ALU24356.1]; VO62_08045 [ALU23876.1]; VO62_04855 [ALU23376.1]
GH3 (2): VO62_07755 [ALU23833.1]; VO62_10210 [ALU24650.1]
GH4 (1): VO62_00285 [ALU22642.1]
GH5 (3): VO62_03135 [ALU24458.1]; VO62_09895 [ALU24173.1]; VO62_07035 [ALU23723.1]
GH13 (4): VO62_05270 [ALU24523.1]; VO62_10325 (fragment) [ALU24240.1]; VO62_07665 [ALU23821.1]; VO62_02920 [ALU23068.1]
GH20 (1): VO62_00310 [ALU22647.1]
GH25 (1): VO62_07850 (fragment) [ALU23845.1]
GH31 (1): VO62_11055 [ALU24355.1]
GH33 (3): VO62_03330 [ALU23131.1]; VO62_07505 [ALU23799.1]; VO62_03325 [ALU23130.1]
GH35 (1): VO62_08605 (fragment) [ALU23968.1]
GH38 (2): VO62_07030 [ALU23722.1]; VO62_00290 [ALU22643.1]
GH51 (1): VO62_10935 (fragment) [ALU24334.1]
GH65 (1): VO62_05240 [ALU23431.1]
GH77 (1): VO62_07955 [ALU23862.1]
GH85 (1): VO62_08540 [ALU23958.1]
GH95 (2): VO62_00425 (fragment) [ALU22667.1]; VO62_00430 (fragment) [ALU22668.1]
GH112 (1): VO62_00390 [ALU22662.1]
GH123 (1): neuraminidase (fragment) [ALU24630.1]
GH125 (1): VO62_00305 [ALU22646.1]
GH184 (1): VO62_03065 [ALU24455.1]
GT2 (3): VO62_08005 [ALU23871.1]; VO62_08030 [ALU23875.1]; VO62_05820 [ALU23530.1]
GT4 (8): VO62_08485 [ALU23949.1]; VO62_00785 [ALU22726.1]; VO62_03275 [ALU23122.1]; VO62_03110 [ALU23097.1]; VO62_08615 [ALU23970.1]; VO62_00650 [ALU22703.1]; VO62_00745 [ALU22720.1]; VO62_00735 (fragment) [ALU24388.1]
GT20 (1): VO62_04495 [ALU23318.1]
GT28 (1): VO62_03690 [ALU23188.1]
GT35 (1): VO62_00375 [ALU22659.1]
GT39 (1): VO62_02560 [ALU24443.1]
GT51 (2): VO62_10135 [ALU24213.1]; VO62_00630 [ALU22700.1]
GT119 (2): VO62_03685 [ALU23187.1]; VO62_00910 [ALU22750.1]
GTnc (2): VO62_00655 [ALU22704.1]; VO62_00640 [ALU22701.1]
CE4 (3): VO62_10105 [ALU24208.1]; VO62_10120 [ALU24649.1]; VO62_01765 [ALU22889.1]
CE7 (2): VO62_01250 (fragment) [ALU22803.1]; VO62_01255 (fragment) [ALU22804.1]
CE9 (1): VO62_02345 [ALU22982.1]
CBM48+GH13 (2): VO62_05275 [ALU23436.1]; VO62_05255 [ALU23434.1]

Together, these records describe Cutibacterium acnes A1-14.